Pathway: Fatty acid biosynthesis - Streptomyces deccanensis
KEGG pathway sdec00061
Organism: Streptomyces deccanensis (Prokaryotes > Bacteria > Actinomycetota > Streptomyces)
Genes are placed on KEGG's reference pathway by orthology. The organism may not use every step.
Class: Metabolism > Lipid metabolism

## Fatty acid biosynthesis, initiation (module M00082, partly present)
(1) Acetyl-CoA <=> Malonyl-CoA. ATP + Acetyl-CoA + HCO3- <=> ADP + Orthophosphate + Malonyl-CoA (R00742, EC 6.4.1.2). Catalysed by acetyl-CoA carboxylase, biotin carboxylase subunit: L3078_43290; acetyl-CoA carboxylase biotin carboxyl carrier protein: L3078_43295; acetyl-CoA/propionyl-CoA/long-chain acyl-CoA carboxylase, biotin carboxylase, biotin carboxyl carrier protein: L3078_20565, L3078_29285, L3078_05725.
(2) Malonyl-CoA => Malonyl-[acyl-carrier protein]. Malonyl-CoA + Acyl-carrier protein <=> CoA + Malonyl-[acyl-carrier protein] (R01626, EC 2.3.1.39). Catalysed by [acyl-carrier-protein] S-malonyltransferase: L3078_14125, L3078_06740.
(3) From the substrate of step 1: Acetyl-CoA => Acetyl-[acyl-carrier protein]. Reaction R01624. No gene is listed for this step.
(4) Acetyl-[acyl-carrier protein] + Malonyl-[acyl-carrier protein] => Acetoacetyl-[acp]. Acetyl-[acyl-carrier protein] + Malonyl-[acyl-carrier protein] <=> Acetoacetyl-[acp] + CO2 + Acyl-carrier protein (R04355, EC 2.3.1.179). Catalysed by 3-oxoacyl-[acyl-carrier-protein] synthase II: L3078_11330, L3078_31075, fabF (L3078_14140).
* Alternative to steps 3-4: Acetyl-CoA + Malonyl-[acyl-carrier protein] => Acetoacetyl-[acp]. Acetyl-CoA + Malonyl-[acyl-carrier protein] <=> Acetoacetyl-[acp] + CoA + CO2 (R10707, EC 2.3.1.180). Catalysed by 3-oxoacyl-[acyl-carrier-protein] synthase III: L3078_38010, L3078_14130.

## Further reactions
* Acetoacetyl-[acp] <=> (3R)-3-Hydroxybutanoyl-[acyl-carrier protein]. (3R)-3-Hydroxybutanoyl-[acyl-carrier protein] + NADP+ <=> Acetoacetyl-[acp] + NADPH + H+ (R04533, EC 1.1.1.100). Catalysed by 3-oxoacyl-[acyl-carrier protein] reductase: fabG (L3078_10490), L3078_10625, fabG (L3078_11370), L3078_17470, L3078_17995, L3078_33210, L3078_11945, fabG (L3078_07785).
* Butyryl-[acp] + Malonyl-[acyl-carrier protein] => 3-Oxohexanoyl-[acp]. Butyryl-[acp] + Malonyl-[acyl-carrier protein] <=> 3-Oxohexanoyl-[acp] + CO2 + Acyl-carrier protein (R04952, EC 2.3.1.179). Catalysed by 3-oxoacyl-[acyl-carrier-protein] synthase II: L3078_11330, L3078_31075, fabF.
* 3-Oxohexanoyl-[acp] <=> (3R)-3-Hydroxyhexanoyl-[acyl-carrier protein]. (3R)-3-Hydroxyhexanoyl-[acyl-carrier protein] + NADP+ <=> 3-Oxohexanoyl-[acp] + NADPH + H+ (R04953, EC 1.1.1.100). Catalysed by 3-oxoacyl-[acyl-carrier protein] reductase: fabG, L3078_10625, L3078_17470, L3078_17995, L3078_33210, L3078_11945.
* Hexanoyl-[acp] + Malonyl-[acyl-carrier protein] => 3-Oxooctanoyl-[acp]. Hexanoyl-[acp] + Malonyl-[acyl-carrier protein] <=> 3-Oxooctanoyl-[acp] + CO2 + Acyl-carrier protein (R04957, EC 2.3.1.179). Catalysed by 3-oxoacyl-[acyl-carrier-protein] synthase II: L3078_11330, L3078_31075, fabF.
* 3-Oxooctanoyl-[acp] <=> (3R)-3-Hydroxyoctanoyl-[acyl-carrier protein]. (3R)-3-Hydroxyoctanoyl-[acyl-carrier protein] + NADP+ <=> 3-Oxooctanoyl-[acp] + NADPH + H+ (R04536, EC 1.1.1.100). Catalysed by 3-oxoacyl-[acyl-carrier protein] reductase: fabG, L3078_10625, L3078_17470, L3078_17995, L3078_33210, L3078_11945.
* Octanoyl-[acp] + Malonyl-[acyl-carrier protein] => 3-Oxodecanoyl-[acp]. Octanoyl-[acp] + Malonyl-[acyl-carrier protein] <=> 3-Oxodecanoyl-[acp] + CO2 + Acyl-carrier protein (R04960, EC 2.3.1.179). Catalysed by 3-oxoacyl-[acyl-carrier-protein] synthase II: L3078_11330, L3078_31075, fabF.
* 3-Oxodecanoyl-[acp] <=> (3R)-3-Hydroxydecanoyl-[acyl-carrier protein]. (3R)-3-Hydroxydecanoyl-[acyl-carrier protein] + NADP+ <=> 3-Oxodecanoyl-[acp] + NADPH (R04534, EC 1.1.1.100). Catalysed by 3-oxoacyl-[acyl-carrier protein] reductase: fabG, L3078_10625, L3078_17470, L3078_17995, L3078_33210, L3078_11945.
* Decanoyl-[acp] + Malonyl-[acyl-carrier protein] => 3-Oxododecanoyl-[acp]. Decanoyl-[acp] + Malonyl-[acyl-carrier protein] <=> 3-Oxododecanoyl-[acp] + CO2 + Acyl-carrier protein (R04963, EC 2.3.1.179). Catalysed by 3-oxoacyl-[acyl-carrier-protein] synthase II: L3078_11330, L3078_31075, fabF.
* 3-Oxododecanoyl-[acp] <=> (3R)-3-Hydroxydodecanoyl-[acyl-carrier protein]. (3R)-3-Hydroxydodecanoyl-[acyl-carrier protein] + NADP+ <=> 3-Oxododecanoyl-[acp] + NADPH + H+ (R04964, EC 1.1.1.100). Catalysed by 3-oxoacyl-[acyl-carrier protein] reductase: fabG, L3078_10625, L3078_17470, L3078_17995, L3078_33210, L3078_11945.
* Dodecanoyl-[acyl-carrier protein] + Malonyl-[acyl-carrier protein] => 3-Oxotetradecanoyl-[acp]. Dodecanoyl-[acyl-carrier protein] + Malonyl-[acyl-carrier protein] <=> 3-Oxotetradecanoyl-[acp] + CO2 + Acyl-carrier protein (R04726, EC 2.3.1.179). Catalysed by 3-oxoacyl-[acyl-carrier-protein] synthase II: L3078_11330, L3078_31075, fabF.
* 3-Oxotetradecanoyl-[acp] <=> (3R)-3-Hydroxytetradecanoyl-[acyl-carrier protein]. (3R)-3-Hydroxytetradecanoyl-[acyl-carrier protein] + NADP+ <=> 3-Oxotetradecanoyl-[acp] + NADPH + H+ (R04566, EC 1.1.1.100). Catalysed by 3-oxoacyl-[acyl-carrier protein] reductase: fabG, L3078_10625, L3078_17470, L3078_17995, L3078_33210, L3078_11945.
* Tetradecanoyl-[acp] + Malonyl-[acyl-carrier protein] => 3-Oxohexadecanoyl-[acp]. Tetradecanoyl-[acp] + Malonyl-[acyl-carrier protein] <=> 3-Oxohexadecanoyl-[acp] + CO2 + Acyl-carrier protein (R04968, EC 2.3.1.179). Catalysed by 3-oxoacyl-[acyl-carrier-protein] synthase II: L3078_11330, L3078_31075, fabF.
* 3-Oxohexadecanoyl-[acp] <=> (3R)-3-Hydroxypalmitoyl-[acyl-carrier protein]. (3R)-3-Hydroxypalmitoyl-[acyl-carrier protein] + NADP+ <=> 3-Oxohexadecanoyl-[acp] + NADPH + H+ (R04543, EC 1.1.1.100). Catalysed by 3-oxoacyl-[acyl-carrier protein] reductase: fabG, L3078_10625, L3078_17470, L3078_17995, L3078_33210, L3078_11945.
* Hexadecanoic acid => Palmitoyl-CoA. ATP + Hexadecanoic acid + CoA <=> AMP + Palmitoyl-CoA + Diphosphate (R01280, EC 6.2.1.3). Catalysed by long-chain-fatty-acid---CoA ligase: L3078_15380, L3078_16305, L3078_37920, L3078_27400, L3078_41965, L3078_01270, L3078_02725, L3078_04015, L3078_12520, L3078_40485, L3078_41730.
* Acyl-[acyl-carrier protein] + Malonyl-[acyl-carrier protein] => 3-Oxoacyl-[acyl-carrier protein]. Acyl-[acyl-carrier protein] + Malonyl-[acyl-carrier protein] <=> 3-Oxoacyl-[acyl-carrier protein] + CO2 + Acyl-carrier protein (R02768, EC 2.3.1.179). Catalysed by 3-oxoacyl-[acyl-carrier-protein] synthase II: L3078_11330, L3078_31075, fabF.
* 3-Oxoacyl-[acyl-carrier protein] <=> (3R)-3-Hydroxyacyl-[acyl-carrier protein]. (3R)-3-Hydroxyacyl-[acyl-carrier protein] + NADP+ <=> 3-Oxoacyl-[acyl-carrier protein] + NADPH + H+ (R02767, EC 1.1.1.100). Catalysed by 3-oxoacyl-[acyl-carrier protein] reductase: fabG, L3078_10625, L3078_17470, L3078_17995, L3078_33210, L3078_11945.
* Hexadecanoyl-[acp] + Malonyl-[acyl-carrier protein] => 3-Oxostearoyl-[acp]. Hexadecanoyl-[acp] + Malonyl-[acyl-carrier protein] <=> 3-Oxostearoyl-[acp] + Acyl-carrier protein + CO2 (R07762, EC 2.3.1.179). Catalysed by 3-oxoacyl-[acyl-carrier-protein] synthase II: L3078_11330, L3078_31075, fabF.
* 3-Oxostearoyl-[acp] <=> (3R)-3-Hydroxyoctadecanoyl-[acyl-carrier protein]. 3-Oxostearoyl-[acp] + NADPH + H+ <=> (3R)-3-Hydroxyoctadecanoyl-[acyl-carrier protein] + NADP+ (R07763, EC 1.1.1.100). Catalysed by 3-oxoacyl-[acyl-carrier protein] reductase: fabG, L3078_10625, L3078_17470, L3078_17995, L3078_33210, L3078_11945.
* Octadecanoyl-[acyl-carrier protein] => Oleoyl-[acyl-carrier protein]. Octadecanoyl-[acyl-carrier protein] + 2 Reduced ferredoxin + Oxygen + 2 H+ <=> Oleoyl-[acyl-carrier protein] + 2 Oxidized ferredoxin + 2 H2O (R03370, EC 1.14.19.2). Catalysed by acyl-[acyl-carrier protein] desaturase: L3078_38800.
* Hexadecanoyl-[acp] => Hexadecenoyl-[acyl-carrier protein]. Hexadecanoyl-[acp] + 2 Reduced ferredoxin + Oxygen + 2 H+ <=> Hexadecenoyl-[acyl-carrier protein] + 2 Oxidized ferredoxin + 2 H2O (R08161, EC 1.14.19.2). Catalysed by acyl-[acyl-carrier protein] desaturase: L3078_38800.
* Long-chain fatty acid => Long-chain acyl-CoA. ATP + Long-chain fatty acid + CoA <=> AMP + Diphosphate + Long-chain acyl-CoA (R00390, EC 6.2.1.3). Catalysed by long-chain-fatty-acid---CoA ligase: L3078_15380, L3078_16305, L3078_37920, L3078_27400, L3078_41965, L3078_01270, L3078_02725, L3078_04015, L3078_12520, L3078_40485, L3078_41730.

## Other genes on the map
* L3078_11320: acyl carrier protein [K02078]
* L3078_14135: acyl carrier protein [K02078]

## Modules complete in this genome
* beta-Oxidation, acyl-CoA synthesis (M00086)
